Organism: Cinclus mexicanus. Proteins placed by automatic annotation (unreviewed entries).

Other members. Genes: Nae1 (CINMEX_R02439, A0A7L2JIJ9), Uba3 (CINMEX_R04593, A0A7L2K131)

Pathway: protein neddylation (protein modification) in Cinclus mexicanus.
